Organism: Roseicitreum antarcticum. Proteins placed by automatic annotation (unreviewed entries).

Sub-pathway: FAD from FMN
Step 1 of 1: FAD synthase (EC 2.7.7.2); riboflavin kinase (EC 2.7.1.26). Genes: SAMN04488238_101445 (A0A1H2RXS2)
  FMN + ATP + H(+) = FAD + diphosphate [RHEA:17237]
  riboflavin + ATP = FMN + ADP + H(+) [RHEA:14357]

Pathway: FAD biosynthesis (cofactor biosynthesis) in Roseicitreum antarcticum.
